L-proline degradation into L-glutamate in Mucor ambiguus

Class: Amino-acid degradation. Proteins placed by automatic annotation (unreviewed entries).

Sub-pathway: L-glutamate from L-proline
Step 2 of 2: L-glutamate gamma-semialdehyde dehydrogenase (EC 1.2.1.88). Genes: MAM1_0161c06932 (A0A0C9LVV5)
  L-glutamate 5-semialdehyde + NAD(+) + H2O = L-glutamate + NADH + 2 H(+) [RHEA:30235]
